Menaquinone biosynthesis in Cerasicoccus arenae

Class: Quinol/quinone metabolism. Proteins placed by automatic annotation (unreviewed entries).

Sub-pathway: menaquinol from 1,4-dihydroxy-2-naphthoate
Step 1 of 2: 1,4-dihydroxy-2-naphthoate polyprenyltransferase (EC 2.5.1.74). Genes: menA (GCM10007047_15410, A0A8J3GEN3)
  an all-trans-polyprenyl diphosphate + 1,4-dihydroxy-2-naphthoate + H(+) = a 2-demethylmenaquinol + CO2 + diphosphate [RHEA:26478]
Step 2 of 2: demethylmenaquinone methyltransferase (EC 2.1.1.163). Genes: menG (GCM10007047_29000, A0A8J3DE91)
  a 2-demethylmenaquinol + S-adenosyl-L-methionine = a menaquinol + S-adenosyl-L-homocysteine + H(+) [RHEA:42640]

Not placed at a step:
Member: 2-succinyl-5-enolpyruvyl-6-hydroxy-3-cyclohexene-1-carboxylic-acid synthase (EC 2.2.1.9). Genes: menD (GCM10007047_06800, A0A8J3D9K8)
  isochorismate + 2-oxoglutarate + H(+) = 5-enolpyruvoyl-6-hydroxy-2-succinyl-cyclohex-3-ene-1-carboxylate + CO2 [RHEA:25593]
Member: 1,4-dihydroxy-2-naphthoyl-CoA synthase (EC 4.1.3.36). Genes: menB (GCM10007047_31030, A0A8J3GFG4)
  2-succinylbenzoyl-CoA + H(+) = 1,4-dihydroxy-2-naphthoyl-CoA + H2O [RHEA:26562]
